Organism: Rattus norvegicus (translated from human by orthology)
Evidence: text mining, prediction, high-throughput screens or automatic expansion of pathway diagrams; not curated as such by hand

Text-mined or predicted regulation:
- Transcription factors without a cited paper, each regulates transcription of [this gene product]: A0A8I5ZMQ8, Egr1, Fos, Foxa1, Gata2, Gata3, Runx1, Spi1, Tal1, Tp53 [PAZAR, DoRothEA confidence D]; A0A8I5ZRK7, Ikzf1, Maff, Mafg, Nfic, Yy1 [ReMap, DoRothEA confidence D]; Meis2 [HOCOMOCO, ReMap, DoRothEA confidence C]; Six5 [ENCODE-proximal, ReMap, DoRothEA confidence D]

Target: A0A8I6A1X1
Identifier: A0A8I6A1X1